Glycerolipid metabolism - Cronobacter muytjensii
KEGG pathway cmw00561
Organism: Cronobacter muytjensii (Prokaryotes > Bacteria > Enterobacteria > Cronobacter)
Genes are placed on KEGG's reference pathway by orthology. The organism may not use every step.
Class: Metabolism > Lipid metabolism

[Reactions]
sn-Glycerol 3-phosphate => 1-Acyl-sn-glycerol 3-phosphate. sn-Glycerol 3-phosphate + Acyl-CoA <=> 1-Acyl-sn-glycerol 3-phosphate + CoA (R00851, EC 2.3.1.15). Catalysed by glycerol-3-phosphate O-acyltransferase: AFK63_00775.
1-Acyl-sn-glycerol 3-phosphate => Phosphatidate. Phosphatidate + CoA <=> 1-Acyl-sn-glycerol 3-phosphate + Acyl-CoA (R02241, EC 2.3.1.51). Catalysed by 1-acyl-sn-glycerol-3-phosphate acyltransferase: AFK63_02105.
Glycerol => sn-Glycerol 3-phosphate. ATP + Glycerol <=> ADP + sn-Glycerol 3-phosphate (R00847, EC 2.7.1.30). Catalysed by glycerol kinase: glpK (AFK63_17660).
Acyl phosphate + sn-Glycerol 3-phosphate => 1-Acyl-sn-glycerol 3-phosphate. Acyl phosphate + sn-Glycerol 3-phosphate <=> 1-Acyl-sn-glycerol 3-phosphate + Orthophosphate (R12241, EC 2.3.1.275). Catalysed by acyl phosphate:glycerol-3-phosphate acyltransferase: AFK63_01940.
1,2-Diacyl-sn-glycerol => Phosphatidate. ATP + 1,2-Diacyl-sn-glycerol <=> ADP + Phosphatidate (R02240, EC 2.7.1.107). Catalysed by diacylglycerol kinase (ATP): AFK63_00780.
Digalactosyl-diacylglycerol => 1,2-Diacyl-3-beta-D-galactosyl-sn-glycerol. Digalactosyl-diacylglycerol + H2O <=> 1,2-Diacyl-3-beta-D-galactosyl-sn-glycerol + D-Galactose (R04470, EC 3.2.1.22). Catalysed by alpha-galactosidase: AFK63_17760.
Glycerol <=> Glycerone. Glycerol + NAD+ <=> Glycerone + NADH + H+ (R01034, EC 1.1.1.6). Catalysed by glycerol dehydrogenase: gldA (AFK63_15800).
Glycerone => Glycerone phosphate. ATP + Glycerone <=> ADP + Glycerone phosphate (R01011, EC 2.7.1.29). Catalysed by glycerone kinase: AFK63_15900.
D-Glycerate => 2-Phospho-D-glycerate. D-Glycerate + ATP <=> 2-Phospho-D-glycerate + ADP (R08572, EC 2.7.1.165). Catalysed by glycerate 2-kinase: AFK63_13290.
Glycerol <=> D-Glyceraldehyde. Glycerol + NADP+ <=> D-Glyceraldehyde + NADPH + H+ (R01041, EC 1.1.1.2). Catalysed by alcohol dehydrogenase (NADP+): AFK63_08945, AFK63_19120.
Acyl-[acyl-carrier protein] => Acyl phosphate. Acyl-[acyl-carrier protein] + Orthophosphate <=> Acyl phosphate + Acyl-carrier protein (R12240, EC 2.3.1.274). Catalysed by phosphate acyltransferase: AFK63_10935.

[Compounds on the reference map, across all species]
UDP-glucose; Acyl-CoA; sn-Glycerol 3-phosphate; D-Glucose 1-phosphate; Glycerone phosphate; Glycerol; Fatty acid; Acyl-[acyl-carrier protein]; Glycerone; 3-Phospho-D-glycerate; D-Glycerate; Phosphatidate; Triacylglycerol; D-Glyceraldehyde; 2-Phospho-D-glycerate; 1,2-Diacyl-sn-glycerol; 1-Acyl-sn-glycerol 3-phosphate; 3-Hydroxypropanal; 1-Acylglycerol; Acyl phosphate; Propane-1,3-diol; 1,2-Diacyl-3-beta-D-galactosyl-sn-glycerol; 3-D-Glucosyl-1,2-diacylglycerol; 2-Acyl-3-O-(beta-D-galactosyl)-sn-glycerol; 1,2-Diacyl-3-[3-(alpha-D-N-acetylneuraminyl)-beta-D-galactosyl]-sn-glycerol; 3-beta-D-Galactosyl-sn-glycerol; Digalactosyl-diacylglycerol; Acyl1-monogalactosyl-diacylglycerol; Diglucosyldiacylglycerol; Glycerophosphoglycoglycerolipid; Lipoteichoic acid; 1,2-Diacyl-3-alpha-D-glucosyl-sn-glycerol; alpha-Kojibiosyldiacylglycerol; UDP-6-sulfoquinovose; Sulfoquinovosyldiacylglycerol; Glycerophosphoglycoglycerolipid; Lipoteichoic acid; 1,2-Diacyl-3-O-[beta-D-galactosyl-(1->6)-beta-D-galactosyl]-sn-glycerol

[Related pathways]
Glycolysis / Gluconeogenesis; Fatty acid degradation; Glycerophospholipid metabolism
